Chromatin organisation > post-translational histone modification > histone phosphorylation > protein kinase (AURORA)
Eragrostis curvula, MapMan bin assignment (PLAZA 5.0)

Identifier: 12.3.5.1
Parent bin: Chromatin organisation > post-translational histone modification > histone phosphorylation

Genes assigned to this bin (3):
- EJB05_04320
- EJB05_31047
- EJB05_57624
